Organism: Motilibacter rhizosphaerae. Proteins placed by automatic annotation (unreviewed entries).

Sub-pathway: dimethylallyl diphosphate from (2E)-4-hydroxy-3-methylbutenyl diphosphate
Step 1 of 1: 4-hydroxy-3-methylbut-2-enyl diphosphate reductase (EC 1.17.7.4). Genes: ispH (EV189_2713, A0A4Q7NQC1)
  isopentenyl diphosphate + 2 oxidized [2Fe-2S]-[ferredoxin] + H2O = (2E)-4-hydroxy-3-methylbut-2-enyl diphosphate + 2 reduced [2Fe-2S]-[ferredoxin] + 2 H(+) [RHEA:24488]
  dimethylallyl diphosphate + 2 oxidized [2Fe-2S]-[ferredoxin] + H2O = (2E)-4-hydroxy-3-methylbut-2-enyl diphosphate + 2 reduced [2Fe-2S]-[ferredoxin] + 2 H(+) [RHEA:24825]

Pathway: dimethylallyl diphosphate biosynthesis (isoprenoid biosynthesis) in Motilibacter rhizosphaerae.
